Organism: Ovis aries

Ligands in cell-cell communication lists:
1. FAM3B: listed by ConnectomeDB2025; inferred from the human pair; PMID 33975953
2. FGF1 (Fibroblast growth factor 1): listed by ConnectomeDB2025; inferred from the human pair; PMID 10336501, 10736564, 16597617, 22442730, 8663044
3. FGF16: listed by ConnectomeDB2025; inferred from the human pair; PMID 16597617
4. FGF17: listed by ConnectomeDB2025; inferred from the human pair; PMID 16597617
5. FGF18: listed by ConnectomeDB2025; inferred from the human pair; PMID 16597617
6. FGF19: listed by ConnectomeDB2025; inferred from the human pair; PMID 10525310, 14730967, 16597617
7. FGF2 (Fibroblast growth factor 2): listed by ConnectomeDB2025; inferred from the human pair; PMID 10950949, 8530375
8. FGF20: listed by ConnectomeDB2025; inferred from the human pair; PMID 16597617
9. FGF21: listed by ConnectomeDB2025; inferred from the human pair; PMID 16597617
10. FGF23: listed by ConnectomeDB2025; inferred from the human pair; PMID 16081635, 16597617
11. FGF4: listed by ConnectomeDB2025; inferred from the human pair; PMID 8663044
12. FGF5: listed by ConnectomeDB2025; inferred from the human pair; PMID 8663044
13. FGF6: listed by ConnectomeDB2025; inferred from the human pair; PMID 1385111, 8663044
14. FGF8: listed by ConnectomeDB2025; inferred from the human pair; PMID 10736564, 16597617, 8663044
15. FGF9: listed by ConnectomeDB2025; inferred from the human pair; PMID 8663044

Receptor: FGFR4